Circadian rhythm - fly - Theropithecus gelada (gelada)
KEGG pathway tge04711
Organism: Theropithecus gelada (gelada) (Eukaryotes > Animals > Mammals > Primates)
The steps and any description are KEGG's general ones. This genome's genes are matched to them by orthology.
Class: Organismal Systems > Environmental adaptation

Interactions and regulation (reference wiring, genes placed by orthology):
CSNK1E phosphorylates PER2.
PER2 activates the complex of CSNK1E + PER2.
The complex of CSNK1E + PER2 changes state to the complex of CSNK1E + PER2.
The complex of CSNK1E + PER2 changes state to the complex of CSNK1E + PER2.
The complex of CSNK1E + PER2 inhibits the complex of BMAL1 + CLOCK.
The complex of BMAL1 + CLOCK induces expression of PER2 and HLF.
HLF induces expression of CLOCK and BMAL1.
The complex of LSM12 + ATXN2L/ATXN2 indirectly activates PER2.

Genes:
CLOCK (112624744): circadian locomoter output cycles protein kaput [K02223; EC 2.3.1.48]
BMAL1 (112606691): aryl hydrocarbon receptor nuclear translocator-like protein 1 isoform X1 [K02296]
PER2 (112636139): period circadian protein homolog 2 isoform X1 [K02633]
GSK3B (112618595): glycogen synthase kinase-3 beta isoform X1 [K03083; EC 2.7.11.26]
CSNK1E (112632879): casein kinase I isoform X1 [K08960; EC 2.7.11.1]
HLF (112610245): hepatic leukemia factor isoform X1 [K09057]
ATXN2L (112614753): ataxin-2 [K23625]
ATXN2 (112634118): ataxin-2 [K23625]
LSM12 (112609343): protein LSM12 [K23643]
